One subsystem of Path2Models BMID000000140792, a genome-scale metabolic model of Drosophila sechellia: 7 reactions and 13 genes.
The model assigns no subsystems; reactions are grouped by the KEGG pathway of their KEGG reaction, so a group may be only a fragment of its pathway. Arrows are two-way because the pipeline did not curate directions.

- H2O + NAD(+) + L-glutamate ⇌ H(+) + NADH(2-) + NH4(+) + 2-oxoglutarate in the intracellular. L-glutamate:NAD+ oxidoreductase (deaminating) (EC 1.4.1.2, 1.4.1.3, 1.4.1.4), encoded by Gdh [Dsec_GM23525] or bb8 [Dsec_GM23576] or LOC6606013 [Dsec_GM24365]. KEGG R00243.
- H2O + L-alanine zwitterion + NAD(+) ⇌ H(+) + NADH(2-) + NH4(+) + pyruvate in the intracellular. L-Alanine:NAD+ oxidoreductase (deaminating) (EC 1.4.1.1), encoded by LOC6618670 [Dsec_GM11628] or Agxt [Dsec_GM12493] or LOC6616589 [Dsec_GM22081]. KEGG R00396.
- H(+) + 3-sulfino-L-alanine ⇌ dioxygen + L-cysteine zwitterion in the intracellular. L-Cysteine:oxygen oxidoreductase (EC 1.13.11.20), encoded by LOC6609821 [Dsec_GM19895]. KEGG R00893.
- H(+) + hypotaurine zwitterion ⇌ cysteaminium + dioxygen in the intracellular. Cysteamine:oxygen oxidoreductase (EC 1.13.11.19), encoded by LOC6607845 [Dsec_GM24972]. KEGG R02467.
- H(+) + L-cysteate(1-) ⇌ CO(2) + taurine in the intracellular. 3-Sulfo-L-alanine carboxy-lyase (taurine-forming) (EC 4.1.1.-, 4.1.1.15, 4.1.1.29), encoded by Gad1 [Dsec_GM14017] or b [Dsec_GM15264]. KEGG R01682.
- H(+) + 3-sulfino-L-alanine ⇌ CO(2) + hypotaurine zwitterion in the intracellular. 3-Sulfino-L-alanine carboxy-lyase (EC 4.1.1.15, 4.1.1.29), encoded by Gad1 [Dsec_GM14017] or b [Dsec_GM15264]. KEGG R02466.
- taurine + (5-L-Glutamyl)-peptide ⇌ a peptide + 5-Glutamyl-taurine in the intracellular. (5-L-glutamyl)-peptide:taurine 5-glutamyltransferase (EC 2.3.2.2), encoded by LOC6620588 [Dsec_GM11114] or LOC6620308 [Dsec_GM13229] or Ggt-1 [Dsec_GM22803]. KEGG R01687.

Genes: Gdh, bb8, LOC6606013, LOC6609821, Gad1, b, LOC6607845, LOC6620588, LOC6620308, Ggt-1, LOC6618670, Agxt, LOC6616589

Subsystem: Taurine and hypotaurine metabolism